Abscisic acid biosynthesis

Organism: Cynara cardunculus var. scolymus
Source: Plant Reactome R-CCD-1119374; GO: abscisic acid biosynthetic process (GO:0009688)

Inferred computationally, by protein orthology, from the curated rice pathway; names of forms and residue numbers follow that pathway's proteins.

Part of: ABA biosynthesis and mediated signaling; Abscisic acid homeostasis

Steps in order:

Step 1. 9-cis-epoxycarotenoid dioxygenase
Equation: 9'-cis-neoxanthin [plastid] + O2 [plastid] -> C25-allenic-apo-aldehyde [plastid] + xanthoxin [cytosol]
Enzyme or catalyst: Homologues of 9-cis-epoxycarotenoid dioxygenase (LOC_Os03g44380) [plastid], 9-cis-epoxycarotenoid dioxygenase activity (EC 1.13.11.51)
Where:
  C25-allenic-apo-aldehyde = (3S,5R,6R)-3,5-dihydroxy-6,7-didehydro-5,6-dihydro-12'-apo-beta-caroten-12'-al
  xanthoxin = 2-cis,4-trans-xanthoxin
  Homologues of 9-cis-epoxycarotenoid dioxygenase (LOC_Os03g44380) = any of Ccrd_004755, Ccrd_008623, Ccrd_019595, Ccrd_011032
Leads to: step 2

Step 2. Xanthoxin dehydrogenase
Equation: NAD+ + xanthoxin -> H+ + NADH + abscisic aldehyde
Takes place in: cytosol
Enzyme or catalyst: Ccrd_012016, oxidoreductase activity (EC 1)
Leads to: step 3

Step 3. Abscisic-aldehyde oxidase
Equation: H2O + O2 + abscisic aldehyde -> ABA + H2O2
Takes place in: cytosol
Enzyme or catalyst: Ccrd_007586, aldehyde oxidase activity (EC 1.2.3.1)
Where:
  ABA = (+)-abscisate

Participating genes (6): Ccrd_004755, Ccrd_007586, Ccrd_008623, Ccrd_011032, Ccrd_012016, Ccrd_019595